Organism: Leptolyngbya iicbica LK. Proteins placed by automatic annotation (unreviewed entries).

Sub-pathway: 2-amino-4-hydroxy-6-hydroxymethyl-7,8-dihydropteridine diphosphate from 7,8-dihydroneopterin triphosphate
Step 3 of 4: dihydroneopterin aldolase (EC 4.1.2.25). Genes: folB (DYY88_12120, A0A4Q7EE14)
  7,8-dihydroneopterin = 6-hydroxymethyl-7,8-dihydropterin + glycolaldehyde [RHEA:10540]
Step 4 of 4: 2-amino-4-hydroxy-6-hydroxymethyldihydropteridine diphosphokinase (EC 2.7.6.3). Genes: folK (DYY88_01755, A0A4Q7EG45)
  6-hydroxymethyl-7,8-dihydropterin + ATP = (7,8-dihydropterin-6-yl)methyl diphosphate + AMP + H(+) [RHEA:11412]

Sub-pathway: 7,8-dihydrofolate from 2-amino-4-hydroxy-6-hydroxymethyl-7,8-dihydropteridine diphosphate and 4-aminobenzoate
Step 1 of 2: dihydropteroate synthase (EC 2.5.1.15). Genes: folP (DYY88_18905, A0A4V2E1Y5)
  (7,8-dihydropterin-6-yl)methyl diphosphate + 4-aminobenzoate = 7,8-dihydropteroate + diphosphate [RHEA:19949]

Pathway: tetrahydrofolate biosynthesis (cofactor biosynthesis) in Leptolyngbya iicbica LK.
